Organism: Iodobacter fluviatilis. Proteins placed by automatic annotation (unreviewed entries).

Sub-pathway: (R)-lactate from methylglyoxal
Step 1 of 2: lactoylglutathione lyase (EC 4.4.1.5). Genes: gloA (C1H71_08080, A0A7G3G7R8)
  (R)-S-lactoylglutathione = methylglyoxal + glutathione [RHEA:19069]
Step 2 of 2: hydroxyacylglutathione hydrolase (EC 3.1.2.6). Genes: gloB (C1H71_11910, A0A7G3GAA4)
  an S-(2-hydroxyacyl)glutathione + H2O = a 2-hydroxy carboxylate + glutathione + H(+) [RHEA:21864]

Pathway: methylglyoxal degradation (secondary metabolite metabolism) in Iodobacter fluviatilis.
